Phosphatidylinositol phosphate biosynthesis in Gavia stellata

Class: Phospholipid metabolism. Proteins placed by automatic annotation (unreviewed entries).

Member: phosphatidylinositol-4,5-bisphosphate 3-kinase (EC 2.7.1.153); phosphatidylinositol 3-kinase (EC 2.7.1.137). Genes: N328_00873 (A0A093EZQ2)
  a 1,2-diacyl-sn-glycero-3-phospho-(1D-myo-inositol-4,5-bisphosphate) + ATP = a 1,2-diacyl-sn-glycero-3-phospho-(1D-myo-inositol-3,4,5-trisphosphate) + ADP + H(+) [RHEA:21292]
  1-octadecanoyl-2-(5Z,8Z,11Z,14Z)-eicosatetraenoyl-sn-glycero-3-phospho-1D-myo-inositol 4,5-bisphosphate + ATP = 1-octadecanoyl-2-(5Z,8Z,11Z,14Z-eicosatetraenoyl)-sn-glycero-3-phospho-(1D-myo-inositol 3,4,5-triphosphate) + ADP + H(+) [RHEA:43396]
  a 1,2-diacyl-sn-glycero-3-phospho-(1D-myo-inositol) + ATP = a 1,2-diacyl-sn-glycero-3-phospho-(1D-myo-inositol-3-phosphate) + ADP + H(+) [RHEA:12709]
